Molybdopterin biosynthesis in Paludibacterium purpuratum

Class: Cofactor biosynthesis. Proteins placed by automatic annotation (unreviewed entries).

Member: molybdopterin synthase (EC 2.8.1.12). Genes: DFP86_11591 (A0A4R7AYP8)
  2 [molybdopterin-synthase sulfur-carrier protein]-C-terminal-Gly-aminoethanethioate + cyclic pyranopterin phosphate + H2O = molybdopterin + 2 [molybdopterin-synthase sulfur-carrier protein]-C-terminal Gly-Gly + 2 H(+) [RHEA:26333]
Member: molybdopterin adenylyltransferase (EC 2.7.7.75). Genes: DFP86_12235 (A0A4R7AUJ3)
  molybdopterin + ATP + H(+) = adenylyl-molybdopterin + diphosphate [RHEA:31331]
Member: molybdopterin molybdotransferase (EC 2.10.1.1). Genes: DFP86_11593 (A0A4R7AYN5)
  adenylyl-molybdopterin + molybdate = Mo-molybdopterin + AMP + H(+) [RHEA:35047]
Member: GTP 3',8-cyclase (EC 4.1.99.22). Genes: moaA (DFP86_11268, A0A4R7B0C1), moaA (DFP86_1075, A0A4R7B748), moaA (DFP86_10751, A0A4R7B7X2)
  GTP + AH2 + S-adenosyl-L-methionine = (8S)-3',8-cyclo-7,8-dihydroguanosine 5'-triphosphate + 5'-deoxyadenosine + L-methionine + A + H(+) [RHEA:49576]
Member: cyclic pyranopterin monophosphate synthase (EC 4.6.1.17). Genes: moaC (DFP86_11588, A0A4R7B159)
  (8S)-3',8-cyclo-7,8-dihydroguanosine 5'-triphosphate = cyclic pyranopterin phosphate + diphosphate [RHEA:49580]
